# Aminoacyl-tRNA biosynthesis - Fructilactobacillus vespulae
KEGG pathway fvs00970
Organism: Fructilactobacillus vespulae (Prokaryotes > Bacteria > Bacilli > Fructilactobacillus)
Projected from a reference pathway through KEGG orthologs, so not all of it need apply to this organism.
Only part of this genome's gene assignments is listed here.
Class: Genetic Information Processing > Translation

Reactions:
L-Tyrosine => L-Tyrosyl-tRNA(Tyr). ATP + L-Tyrosine + tRNA(Tyr) <=> AMP + Diphosphate + L-Tyrosyl-tRNA(Tyr) (R02918, EC 6.1.1.1). Catalysed by tyrosyl-tRNA synthetase: tyrS (R4B61_00995).
L-Alanine => L-Alanyl-tRNA. ATP + L-Alanine + tRNA(Ala) <=> AMP + Diphosphate + L-Alanyl-tRNA (R03038, EC 6.1.1.7). Catalysed by alanyl-tRNA synthetase: alaS (R4B61_04870).
L-Arginine => L-Arginyl-tRNA(Arg). ATP + L-Arginine + tRNA(Arg) <=> AMP + Diphosphate + L-Arginyl-tRNA(Arg) (R03646, EC 6.1.1.19). Catalysed by arginyl-tRNA synthetase: argS (R4B61_05135).
L-Asparagine => L-Asparaginyl-tRNA(Asn). ATP + L-Asparagine + tRNA(Asn) <=> AMP + Diphosphate + L-Asparaginyl-tRNA(Asn) (R03648, EC 6.1.1.22). Catalysed by asparaginyl-tRNA synthetase: asnS (R4B61_06800).
L-Asparaginyl-tRNA(Asn) => L-Aspartyl-tRNA(Asn). L-Asparaginyl-tRNA(Asn) + L-Glutamate + Orthophosphate + ADP <=> L-Aspartyl-tRNA(Asn) + L-Glutamine + ATP + H2O (R04212, EC 6.3.5.6). Catalysed by aspartyl-tRNA(Asn)/glutamyl-tRNA(Gln) amidotransferase subunit A: gatA (R4B61_03970); aspartyl-tRNA(Asn)/glutamyl-tRNA(Gln) amidotransferase subunit B: gatB (R4B61_03975); aspartyl-tRNA(Asn)/glutamyl-tRNA(Gln) amidotransferase subunit C: gatC (R4B61_03965).
L-Cysteine => L-Cysteinyl-tRNA(Cys). ATP + L-Cysteine + tRNA(Cys) <=> AMP + Diphosphate + L-Cysteinyl-tRNA(Cys) (R03650, EC 6.1.1.16). Catalysed by cysteinyl-tRNA synthetase: cysS (R4B61_07340).
L-Glutamate => L-Glutamyl-tRNA(Gln). ATP + L-Glutamate + tRNA(Gln) <=> AMP + Diphosphate + L-Glutamyl-tRNA(Gln) (R03651, EC 6.1.1.24). Catalysed by nondiscriminating glutamyl-tRNA synthetase: gltX (R4B61_07345).
Glutaminyl-tRNA => L-Glutamyl-tRNA(Gln). Glutaminyl-tRNA + L-Glutamate + Orthophosphate + ADP <=> L-Glutamyl-tRNA(Gln) + L-Glutamine + ATP + H2O (R03905, EC 6.3.5.7). Catalysed by aspartyl-tRNA(Asn)/glutamyl-tRNA(Gln) amidotransferase subunit A: gatA; aspartyl-tRNA(Asn)/glutamyl-tRNA(Gln) amidotransferase subunit B: gatB; aspartyl-tRNA(Asn)/glutamyl-tRNA(Gln) amidotransferase subunit C: gatC.
Glycine => Glycyl-tRNA(Gly). ATP + Glycine + tRNA(Gly) <=> AMP + Diphosphate + Glycyl-tRNA(Gly) (R03654, EC 6.1.1.14). Catalysed by glycyl-tRNA synthetase alpha chain: glyQ (R4B61_05985); glycyl-tRNA synthetase beta chain: glyS (R4B61_05980).
L-Histidine => L-Histidyl-tRNA(His). ATP + L-Histidine + tRNA(His) <=> AMP + Diphosphate + L-Histidyl-tRNA(His) (R03655, EC 6.1.1.21). Catalysed by histidyl-tRNA synthetase: hisS (R4B61_02820).
L-Isoleucine => L-Isoleucyl-tRNA(Ile). ATP + L-Isoleucine + tRNA(Ile) <=> AMP + Diphosphate + L-Isoleucyl-tRNA(Ile) (R03656, EC 6.1.1.5). Catalysed by isoleucyl-tRNA synthetase: ileS (R4B61_04430).
L-Leucine => L-Leucyl-tRNA. ATP + L-Leucine + tRNA(Leu) <=> AMP + Diphosphate + L-Leucyl-tRNA (R03657, EC 6.1.1.4). Catalysed by leucyl-tRNA synthetase: leuS (R4B61_06305).
L-Lysine => L-Lysyl-tRNA. ATP + L-Lysine + tRNA(Lys) <=> AMP + Diphosphate + L-Lysyl-tRNA (R03658, EC 6.1.1.6). Catalysed by lysyl-tRNA synthetase, class II: lysS (R4B61_00030).
L-Methionine => L-Methionyl-tRNA. ATP + L-Methionine + tRNA(Met) <=> AMP + Diphosphate + L-Methionyl-tRNA (R03659, EC 6.1.1.10). Catalysed by methionyl-tRNA synthetase: metG (R4B61_00215).
L-Methionyl-tRNA + 10-Formyltetrahydrofolate <=> Tetrahydrofolate + N-Formylmethionyl-tRNA (R03940, EC 2.1.2.9). Catalysed by methionyl-tRNA formyltransferase: fmt (R4B61_05495).
L-Phenylalanine => L-Phenylalanyl-tRNA(Phe). ATP + L-Phenylalanine + tRNA(Phe) <=> AMP + Diphosphate + L-Phenylalanyl-tRNA(Phe) (R03660, EC 6.1.1.20). Catalysed by phenylalanyl-tRNA synthetase alpha chain: pheS (R4B61_05340); phenylalanyl-tRNA synthetase beta chain: pheT (R4B61_05345).
L-Serine => L-Seryl-tRNA(Ser). ATP + L-Serine + tRNA(Ser) <=> AMP + Diphosphate + L-Seryl-tRNA(Ser) (R03662, EC 6.1.1.11). Catalysed by seryl-tRNA synthetase: serS (R4B61_03650).
L-Threonine => L-Threonyl-tRNA(Thr). ATP + L-Threonine + tRNA(Thr) <=> AMP + Diphosphate + L-Threonyl-tRNA(Thr) (R03663, EC 6.1.1.3). Catalysed by threonyl-tRNA synthetase: thrS (R4B61_05240).
L-Tryptophan => L-Tryptophanyl-tRNA(Trp). ATP + L-Tryptophan + tRNA(Trp) <=> AMP + Diphosphate + L-Tryptophanyl-tRNA(Trp) (R03664, EC 6.1.1.2). Catalysed by tryptophanyl-tRNA synthetase: trpS (R4B61_00245).
L-Aspartate => L-Aspartyl-tRNA(Asp). tRNA(Asp) + L-Aspartate + ATP <=> L-Aspartyl-tRNA(Asp) + Diphosphate + AMP (R05577, EC 6.1.1.12). Catalysed by aspartyl-tRNA synthetase: aspS (R4B61_06040).
L-Glutamate => L-Glutamyl-tRNA(Glu). tRNA(Glu) + L-Glutamate + ATP <=> L-Glutamyl-tRNA(Glu) + Diphosphate + AMP (R05578, EC 6.1.1.24). Catalysed by nondiscriminating glutamyl-tRNA synthetase: gltX.
L-Serine => L-Seryl-tRNA(Sec). ATP + L-Serine + tRNA(Sec) <=> AMP + Diphosphate + L-Seryl-tRNA(Sec) (R08218, EC 6.1.1.11). Catalysed by seryl-tRNA synthetase: serS.

Other genes on the map:
R4B61_04240: tRNA-Phe [K14231]
